Organism: Leifsonia aquatica. Proteins placed by automatic annotation (unreviewed entries).

Sub-pathway: D-fructose 6-phosphate from N-acetylneuraminate
Step 3 of 5: N-acylglucosamine-6-phosphate 2-epimerase (EC 5.1.3.9). Genes: nanE (FHX33_003089, A0A7W4YL54)
  an N-acyl-D-glucosamine 6-phosphate = an N-acyl-D-mannosamine 6-phosphate [RHEA:23932]
Step 5 of 5: glucosamine-6-phosphate deaminase (EC 3.5.99.6). Genes: nagB (FHX33_003946, A0A7W4UZI9)
  alpha-D-glucosamine 6-phosphate + H2O = beta-D-fructose 6-phosphate + NH4(+) [RHEA:12172]

Pathway: N-acetylneuraminate degradation (amino-sugar metabolism) in Leifsonia aquatica.
